Organism: Treponema succinifaciens DSM 2489. Proteins placed by automatic annotation (unreviewed entries).

Other members. Genes: lspA (Tresu_2515, F2NWQ8)

Pathway: lipoprotein biosynthesis (signal peptide cleavage) (protein modification) in Treponema succinifaciens DSM 2489.
